Chorismate biosynthesis in Phytophthora megakarya

Class: Metabolic intermediate biosynthesis. Proteins placed by automatic annotation (unreviewed entries).

Sub-pathway: chorismate from D-erythrose 4-phosphate and phosphoenolpyruvate
Step 1 of 7: 3-deoxy-7-phosphoheptulonate synthase (EC 2.5.1.54). Genes: PHMEG_00016183 (A0A225VZL7)
  D-erythrose 4-phosphate + phosphoenolpyruvate + H2O = 7-phospho-2-dehydro-3-deoxy-D-arabino-heptonate + phosphate [RHEA:14717]
Step 6 of 7: 3-phosphoshikimate 1-carboxyvinyltransferase (EC 2.5.1.19); 3-dehydroquinate synthase (EC 4.2.3.4); 3-dehydroquinate dehydratase (EC 4.2.1.10); shikimate dehydrogenase (NADP(+)) (EC 1.1.1.25); shikimate kinase (EC 2.7.1.71). Genes: PHMEG_0004179 (A0A225WUE7)
  3-phosphoshikimate + phosphoenolpyruvate = 5-O-(1-carboxyvinyl)-3-phosphoshikimate + phosphate [RHEA:21256]
  7-phospho-2-dehydro-3-deoxy-D-arabino-heptonate = 3-dehydroquinate + phosphate [RHEA:21968]
  3-dehydroquinate = 3-dehydroshikimate + H2O [RHEA:21096]
  shikimate + NADP(+) = 3-dehydroshikimate + NADPH + H(+) [RHEA:17737]
  shikimate + ATP = 3-phosphoshikimate + ADP + H(+) [RHEA:13121]
Step 7 of 7: chorismate synthase (EC 4.2.3.5). Genes: PHMEG_00024601 (A0A225VGL7)
  5-O-(1-carboxyvinyl)-3-phosphoshikimate = chorismate + phosphate [RHEA:21020]
